RNA processing > mRNA silencing > miRNA/siRNA methyltransferase (HEN1)
Punica granatum, MapMan bin assignment (PLAZA 5.0)

Identifier: 16.9.3
Parent bin: RNA processing > mRNA silencing

Genes assigned to this bin (1):
- PGR031G3593
